Tricarboxylic acid cycle in Asanoa ishikariensis

Class: Carbohydrate metabolism. Proteins placed by automatic annotation (unreviewed entries).

Sub-pathway: (S)-malate from fumarate
Step 1 of 1: fumarate hydratase (EC 4.2.1.2). Genes: fumC (SAMN05421684_8106, A0A1H3UUN0)
  (S)-malate = fumarate + H2O [RHEA:12460]

Sub-pathway: isocitrate from oxaloacetate
Step 1 of 2: citrate synthase (unknown stereospecificity) (EC 2.3.3.16); citrate (Si)-synthase (EC 2.3.3.1). Genes: SAMN05421684_6444 (A0A1H3TV31)
  oxaloacetate + acetyl-CoA + H2O = citrate + CoA + H(+) [RHEA:16845]
Step 2 of 2: aconitate hydratase (EC 4.2.1.3). Genes: SAMN05421684_0006 (A0A1H3UZT8)
  citrate = D-threo-isocitrate [RHEA:10336]

Sub-pathway: succinyl-CoA from 2-oxoglutarate (dehydrogenase route)
Step 1 of 1: dihydrolipoyllysine-residue succinyltransferase (EC 2.3.1.61); oxoglutarate dehydrogenase (succinyl-transferring) (EC 1.2.4.2). Genes: SAMN05421684_1665 (A0A1H3MWU4), SAMN05421684_3404 (A0A1H3R2J9)
  N(6)-[(R)-dihydrolipoyl]-L-lysyl-[protein] + succinyl-CoA = N(6)-[(R)-S(8)-succinyldihydrolipoyl]-L-lysyl-[protein] + CoA [RHEA:15213]
  N(6)-[(R)-lipoyl]-L-lysyl-[protein] + 2-oxoglutarate + H(+) = N(6)-[(R)-S(8)-succinyldihydrolipoyl]-L-lysyl-[protein] + CO2 [RHEA:12188]

Sub-pathway: succinate from succinyl-CoA (ligase route)
Step 1 of 1: succinate--CoA ligase (ADP-forming) (EC 6.2.1.5); succinate--CoA ligase (GDP-forming) (EC 6.2.1.4). Genes: sucD (SAMN05421684_1187, A0A1H3M4P6), sucC (SAMN05421684_1186, A0A1H3M5Y9)
  succinate + ATP + CoA = succinyl-CoA + ADP + phosphate [RHEA:17661]
  GTP + succinate + CoA = succinyl-CoA + GDP + phosphate [RHEA:22120]

Not placed at a step:
Other members. Genes: SAMN05421684_0779 (A0A1H3LHZ2), SAMN05421684_0869 (A0A1H3LNW3), SAMN05421684_0948 (A0A1H3LSC3), SAMN05421684_5162 (A0A1H3T3T7)
